# Protein translocation > nucleus > nucleocytoplasmic transport > nuclear pore complex (NPC) > outer ring > scaffold nucleoporin (NUP107)

Organism: Gossypium hirsutum
Source: MapMan bin assignment (PLAZA 5.0)

Genes assigned to this bin (2):
- Gohir.D09G079550
- Gohir.A09G079900

Identifier: 23.5.1.1.1.2
Parent bin: Protein translocation > nucleus > nucleocytoplasmic transport > nuclear pore complex (NPC) > outer ring
